IMP biosynthesis via salvage pathway in Trypanosoma cruzi marinkellei

Class: Purine metabolism. Proteins placed by automatic annotation (unreviewed entries).

Sub-pathway: IMP from hypoxanthine
Step 1 of 1: hypoxanthine phosphoribosyltransferase (EC 2.4.2.8). Genes: MOQ_001676 (K2MS85)
  IMP + diphosphate = hypoxanthine + 5-phospho-alpha-D-ribose 1-diphosphate [RHEA:17973]

Not placed at a step:
Other members. Genes: MOQ_004309 (K2MXJ3)
